Organism: Pradoshia eiseniae. Proteins placed by automatic annotation (unreviewed entries).

Sub-pathway: 5-aminolevulinate from L-glutamyl-tRNA(Glu)
Step 1 of 2: glutamyl-tRNA reductase (EC 1.2.1.70). Genes: hemA (CYL18_00135, A0A2S7N2W7)
  (S)-4-amino-5-oxopentanoate + tRNA(Glu) + NADP(+) = L-glutamyl-tRNA(Glu) + NADPH + H(+) [RHEA:12344]
Step 2 of 2: glutamate-1-semialdehyde 2,1-aminomutase (EC 5.4.3.8). Genes: hemL (CYL18_12220, A0A2S7MY52), hemL (CYL18_00160, A0A2S7N2W2)
  (S)-4-amino-5-oxopentanoate = 5-aminolevulinate [RHEA:14265]

Sub-pathway: coproporphyrinogen-III from 5-aminolevulinate
Step 1 of 4: porphobilinogen synthase (EC 4.2.1.24). Genes: CYL18_00155 (A0A2S7N548)
  2 5-aminolevulinate = porphobilinogen + 2 H2O + H(+) [RHEA:24064]
Step 4 of 4: uroporphyrinogen decarboxylase (EC 4.1.1.37). Genes: hemE (CYL18_09545, A0A2S7N0H1)
  uroporphyrinogen III + 4 H(+) = coproporphyrinogen III + 4 CO2 [RHEA:19865]

Pathway: protoporphyrin-IX biosynthesis (porphyrin-containing compound metabolism) in Pradoshia eiseniae.
